RNA biosynthesis > RNA polymerase II-dependent transcription > transcription initiation > TFIIa basal transcription factor heterodimer > small subunit
Trochodendron aralioides, MapMan bin assignment (PLAZA 5.0)

Identifier: 15.3.3.1.2
Parent bin: RNA biosynthesis > RNA polymerase II-dependent transcription > transcription initiation > TFIIa basal transcription factor heterodimer

Genes assigned to this bin (3):
- TAR374G0947
- TAR381G0322
- TAR625G0060
